EMBL GEMs Streptomyces lincolnensis NRRL 2936: Cell Envelope Biosynthesis
Organism: Streptomyces lincolnensis NRRL 2936
111 reactions and 59 genes.
The model file names no subsystems; reactions are grouped by the subsystem or pathway that their identifiers have in BiGG, VMH, KEGG or MetaCyc, so a group may be only a fragment of its pathway.

1. 3-oxoacyl-[acyl-carrier-protein] reductase (n-C4:0) (3OAR40), EC 1.1.1.100
   Acetoacetyl-ACP + H+ + Nicotinamide adenine dinucleotide phosphate - reduced <-> (3R)-3-Hydroxyacyl-[acyl-carrier protein] + Nicotinamide adenine dinucleotide phosphate  (cytosol)
   Genes: fabG [WP_067426004_1] or fabG [WP_067428509_1] or fabG [WP_067442575_1]

2. 3-hydroxyacyl-[acyl-carrier-protein] dehydratase (n-C4:0) (3HAD40), EC 4.2.1.58
   (3R)-3-Hydroxyacyl-[acyl-carrier protein] -> But-2-enoyl-[acyl-carrier protein] + H2O  (cytosol)

3. Enoyl-[acyl-carrier-protein] reductase (NADH) (n-C4:0) (EAR40x), EC 2.3.1.-
   But-2-enoyl-[acyl-carrier protein] + H+ + Nicotinamide adenine dinucleotide - reduced -> Butyryl-ACP (n-C4:0ACP) + Nicotinamide adenine dinucleotide  (cytosol)
   Genes: SLINC_RS03605 [WP_067426553_1]

4. 3-oxoacyl-[acyl-carrier-protein] synthase (n-C6:0) (3OAS60), EC 2.3.1.86
   Butyryl-ACP (n-C4:0ACP) + H+ + Malonyl-[acyl-carrier protein] -> 3-Oxohexanoyl-[acyl-carrier protein] + Acyl carrier protein + CO2  (cytosol)
   Genes: fabF [WP_067431919_1] or SLINC_RS23510 [WP_067436553_1] or SLINC_RS44240 [WP_067444189_1]

5. 3-oxoacyl-[acyl-carrier-protein] reductase (n-C6:0) (3OAR60), EC 2.3.1.86
   3-Oxohexanoyl-[acyl-carrier protein] + H+ + Nicotinamide adenine dinucleotide phosphate - reduced <-> (R)-3-Hydroxyhexanoyl-[acyl-carrier protein] + Nicotinamide adenine dinucleotide phosphate  (cytosol)
   Genes: fabG [WP_067426004_1] or fabG [WP_067428509_1] or fabG [WP_067442575_1]

6. 3-hydroxyacyl-[acyl-carrier-protein] dehydratase (n-C6:0) (3HAD60), EC 4.2.1.59
   (R)-3-Hydroxyhexanoyl-[acyl-carrier protein] -> H2O + Trans-Hex-2-enoyl-[acyl-carrier protein]  (cytosol)

7. Enoyl-[acyl-carrier-protein] reductase (NADH) (n-C6:0) (EAR60x), EC 2.3.1.-
   H+ + Nicotinamide adenine dinucleotide - reduced + Trans-Hex-2-enoyl-[acyl-carrier protein] -> Hexanoyl-ACP (n-C6:0ACP) + Nicotinamide adenine dinucleotide  (cytosol)
   Genes: SLINC_RS03605 [WP_067426553_1]

8. 3-oxoacyl-[acyl-carrier-protein] synthase (n-C8:0) (3OAS80), EC 2.3.1.86
   H+ + Hexanoyl-ACP (n-C6:0ACP) + Malonyl-[acyl-carrier protein] -> 3-Oxooctanoyl-[acyl-carrier protein] + Acyl carrier protein + CO2  (cytosol)
   Genes: fabF [WP_067431919_1] or SLINC_RS23510 [WP_067436553_1] or SLINC_RS44240 [WP_067444189_1]

9. 3-oxoacyl-[acyl-carrier-protein] reductase (n-C8:0) (3OAR80), EC 2.3.1.86
   3-Oxooctanoyl-[acyl-carrier protein] + H+ + Nicotinamide adenine dinucleotide phosphate - reduced <-> (R)-3-Hydroxyoctanoyl-[acyl-carrier protein] + Nicotinamide adenine dinucleotide phosphate  (cytosol)
   Genes: fabG [WP_067426004_1] or fabG [WP_067428509_1] or fabG [WP_067442575_1]

10. Acyl-[acyl-carrier-protein] synthetase (n-C14:0) (AACPS1), EC 6.2.1.20
   Acyl carrier protein + ATP + Tetradecanoate (n-C14:0) -> AMP + Myristoyl-ACP (n-C14:0ACP) + Diphosphate  (cytosol)
   Genes: SLINC_RS36940 [WP_067442726_1] or WP_079164808.1 or WP_079164901.1 or (SLINC_RS34185 [WP_067441514_1] and WP_079164901.1)

11. 3-oxoacyl-[acyl-carrier-protein] synthase (n-C16:0) (3OAS160), EC 2.3.1.86
   H+ + Malonyl-[acyl-carrier protein] + Myristoyl-ACP (n-C14:0ACP) -> 3-Oxohexadecanoyl-[acyl-carrier protein] + Acyl carrier protein + CO2  (cytosol)
   Genes: fabF [WP_067431919_1] or SLINC_RS23510 [WP_067436553_1] or SLINC_RS44240 [WP_067444189_1]

12. 3-oxoacyl-[acyl-carrier-protein] reductase (n-C16:0) (3OAR160), EC 2.3.1.86
   3-Oxohexadecanoyl-[acyl-carrier protein] + H+ + Nicotinamide adenine dinucleotide phosphate - reduced <-> R-3-hydroxypalmitoyl-[acyl-carrier protein] + Nicotinamide adenine dinucleotide phosphate  (cytosol)
   Genes: fabG [WP_067426004_1] or fabG [WP_067428509_1] or fabG [WP_067442575_1]

13. 3-hydroxyacyl-[acyl-carrier-protein] dehydratase (n-C16:0) (3HAD160), EC 4.2.1.59
   R-3-hydroxypalmitoyl-[acyl-carrier protein] -> H2O + Trans-Hexadec-2-enoyl-[acyl-carrier protein]  (cytosol)

14. Enoyl-[acyl-carrier-protein] reductase (NADH) (n-C16:0) (EAR160x), EC 1.3.1.9
   H+ + Nicotinamide adenine dinucleotide - reduced + Trans-Hexadec-2-enoyl-[acyl-carrier protein] -> Nicotinamide adenine dinucleotide + Palmitoyl-ACP (n-C16:0ACP)  (cytosol)
   Genes: SLINC_RS03605 [WP_067426553_1]

15. 3-oxoacyl-[acyl-carrier-protein] synthase (n-C18:0) (3OAS180), EC 2.3.1.41
   H+ + Malonyl-[acyl-carrier protein] + Palmitoyl-ACP (n-C16:0ACP) -> 3-Oxooctadecanoyl-[acyl-carrier protein] + Acyl carrier protein + CO2  (cytosol)
   Genes: fabF [WP_067431919_1] or SLINC_RS23510 [WP_067436553_1] or SLINC_RS44240 [WP_067444189_1]

16. 3-oxoacyl-[acyl-carrier-protein] reductase (n-C18:0) (3OAR180), EC 1.1.1.100
   3-Oxooctadecanoyl-[acyl-carrier protein] + H+ + Nicotinamide adenine dinucleotide phosphate - reduced <-> (R)-3-Hydroxyoctadecanoyl-[acyl-carrier protein] + Nicotinamide adenine dinucleotide phosphate  (cytosol)
   Genes: fabG [WP_067426004_1] or fabG [WP_067428509_1] or fabG [WP_067442575_1]

17. 3-hydroxyacyl-[acyl-carrier-protein] dehydratase (n-C18:0) (3HAD180), EC 4.2.1.61
   (R)-3-Hydroxyoctadecanoyl-[acyl-carrier protein] -> H2O + Trans-octadec-2-enoyl-[acyl-carrier protein]  (cytosol)

18. Enoyl-[acyl-carrier-protein] reductase (NADH) (n-C18:0) (EAR180x), EC 1.3.1.9
   H+ + Nicotinamide adenine dinucleotide - reduced + Trans-octadec-2-enoyl-[acyl-carrier protein] -> Nicotinamide adenine dinucleotide + Octadecanoyl-ACP (n-C18:0ACP)  (cytosol)
   Genes: SLINC_RS03605 [WP_067426553_1]

19. Acyl-[acyl-carrier-protein] synthetase  (n-C14:1) (AACPS2), EC 6.2.1.20
   Acyl carrier protein + ATP + Tetradecenoate (n-C14:1) -> AMP + Diphosphate + Cis-tetradec-7-enoyl-[acyl-carrier protein] (n-C14:1)  (cytosol)
   Genes: SLINC_RS36940 [WP_067442726_1] or WP_079164808.1 or WP_079164901.1 or (SLINC_RS34185 [WP_067441514_1] and WP_079164901.1)

20. 3-oxoacyl-[acyl-carrier-protein] synthase (n-C16:1) (3OAS161), EC 2.3.1.41
   H+ + Malonyl-[acyl-carrier protein] + Cis-tetradec-7-enoyl-[acyl-carrier protein] (n-C14:1) -> 3-oxo-cis-palm-9-eoyl-[acyl-carrier protein] + Acyl carrier protein + CO2  (cytosol)
   Genes: fabF [WP_067431919_1] or SLINC_RS23510 [WP_067436553_1] or SLINC_RS44240 [WP_067444189_1]

21. 3-oxoacyl-[acyl-carrier-protein] reductase (n-C16:1) (3OAR161), EC 1.1.1.100
   3-oxo-cis-palm-9-eoyl-[acyl-carrier protein] + H+ + Nicotinamide adenine dinucleotide phosphate - reduced -> (R)-3-hydroxy-cis-palm-9-eoyl-[acyl-carrier protein] + Nicotinamide adenine dinucleotide phosphate  (cytosol)
   Genes: fabG [WP_067426004_1] or fabG [WP_067428509_1] or fabG [WP_067442575_1]

22. 3-hydroxyacyl-[acyl-carrier-protein] dehydratase (n-C16:1) (3HAD161), EC 4.2.1.61
   (R)-3-hydroxy-cis-palm-9-eoyl-[acyl-carrier protein] -> H2O + Trans-3-cis-9-palmitoleoyl-[acyl-carrier protein]  (cytosol)

23. Enoyl-[acyl-carrier-protein] reductase (NADH) (n-C16:1) (EAR161x), EC 1.3.1.9
   H+ + Nicotinamide adenine dinucleotide - reduced + Trans-3-cis-9-palmitoleoyl-[acyl-carrier protein] -> Cis-hexadec-9-enoyl-[acyl-carrier protein] (n-C16:1) + Nicotinamide adenine dinucleotide  (cytosol)
   Genes: SLINC_RS03605 [WP_067426553_1]

24. 3-oxoacyl-[acyl-carrier-protein] synthase (n-C18:1) (3OAS181), EC 2.3.1.179
   H+ + Cis-hexadec-9-enoyl-[acyl-carrier protein] (n-C16:1) + Malonyl-[acyl-carrier protein] -> 3-oxo-cis-vacc-11-enoyl-[acyl-carrier protein] + Acyl carrier protein + CO2  (cytosol)
   Genes: fabF [WP_067431919_1] or SLINC_RS23510 [WP_067436553_1] or SLINC_RS44240 [WP_067444189_1]

25. 3-oxoacyl-[acyl-carrier-protein] reductase (n-C18:1) (3OAR181), EC 1.1.1.100
   3-oxo-cis-vacc-11-enoyl-[acyl-carrier protein] + H+ + Nicotinamide adenine dinucleotide phosphate - reduced -> (R)-3-hydroxy-cis-vacc-11-enoyl-[acyl-carrier protein] + Nicotinamide adenine dinucleotide phosphate  (cytosol)
   Genes: fabG [WP_067426004_1] or fabG [WP_067428509_1] or fabG [WP_067442575_1]

26. 3-hydroxyacyl-[acyl-carrier-protein] dehydratase (n-C18:1) (3HAD181), EC 4.2.1.61
   (R)-3-hydroxy-cis-vacc-11-enoyl-[acyl-carrier protein] -> H2O + Trans-3-cis-11-vacceoyl-[acyl-carrier protein]  (cytosol)

27. Enoyl-[acyl-carrier-protein] reductase (NADH) (n-C18:1) (EAR181x), EC 1.3.1.9
   H+ + Nicotinamide adenine dinucleotide - reduced + Trans-3-cis-11-vacceoyl-[acyl-carrier protein] -> Nicotinamide adenine dinucleotide + Cis-octadec-11-enoyl-[acyl-carrier protein] (n-C18:1)  (cytosol)
   Genes: SLINC_RS03605 [WP_067426553_1]

28. Acyl-[acyl-carrier-protein] synthetase  (n-C16:0) (AACPS3), EC 6.2.1.20
   Acyl carrier protein + ATP + Hexadecanoate (n-C16:0) -> AMP + Palmitoyl-ACP (n-C16:0ACP) + Diphosphate  (cytosol)
   Genes: SLINC_RS36940 [WP_067442726_1] or WP_079164808.1 or WP_079164901.1 or (SLINC_RS34185 [WP_067441514_1] and WP_079164901.1)

29. Acyl-[acyl-carrier-protein] synthetase  (n-C16:1) (AACPS4)
   Acyl carrier protein + ATP + Hexadecenoate (n-C16:1) -> AMP + Cis-hexadec-9-enoyl-[acyl-carrier protein] (n-C16:1) + Diphosphate  (cytosol)
   Genes: SLINC_RS36940 [WP_067442726_1] or WP_079164808.1 or WP_079164901.1 or (SLINC_RS34185 [WP_067441514_1] and WP_079164901.1)

30. Acyl-[acyl-carrier-protein] synthetase  (n-C18:1) (AACPS5)
   Acyl carrier protein + ATP + Octadecenoate (n-C18:1) -> AMP + Cis-octadec-11-enoyl-[acyl-carrier protein] (n-C18:1) + Diphosphate  (cytosol)
   Genes: SLINC_RS36940 [WP_067442726_1] or WP_079164808.1 or WP_079164901.1 or (SLINC_RS34185 [WP_067441514_1] and WP_079164901.1)

31. Acyl-[acyl-carrier-protein] synthetase  (n-C18:0) (AACPS6), EC 6.2.1.20
   Acyl carrier protein + ATP + Octadecanoate (n-C18:0) -> AMP + Octadecanoyl-ACP (n-C18:0ACP) + Diphosphate  (cytosol)
   Genes: SLINC_RS36940 [WP_067442726_1] or WP_079164808.1 or (SLINC_RS34185 [WP_067441514_1] and WP_079164901.1)

32. Acyl-[acyl-carrier-protein] synthetase  (n-C12:0) (AACPS7), EC 6.2.1.
   Acyl carrier protein + ATP + Dodecanoate (n-C12:0) -> AMP + Dodecanoyl-ACP (n-C12:0ACP) + Diphosphate  (cytosol)
   Genes: SLINC_RS36940 [WP_067442726_1] or WP_079164808.1 or (SLINC_RS34185 [WP_067441514_1] and WP_079164901.1)

33. 3-oxoacyl-[acyl-carrier-protein] synthase (n-C14:0) (3OAS140), EC 2.3.1.86
   Dodecanoyl-ACP (n-C12:0ACP) + H+ + Malonyl-[acyl-carrier protein] -> 3-Oxotetradecanoyl-[acyl-carrier protein] + Acyl carrier protein + CO2  (cytosol)
   Genes: fabF [WP_067431919_1] or SLINC_RS23510 [WP_067436553_1] or SLINC_RS44240 [WP_067444189_1]

34. 3-oxoacyl-[acyl-carrier-protein] reductase (n-C14:0) (3OAR140), EC 2.3.1.86
   3-Oxotetradecanoyl-[acyl-carrier protein] + H+ + Nicotinamide adenine dinucleotide phosphate - reduced <-> (R)-3-Hydroxytetradecanoyl-[acyl-carrier protein] + Nicotinamide adenine dinucleotide phosphate  (cytosol)
   Genes: fabG [WP_067426004_1] or fabG [WP_067428509_1] or fabG [WP_067442575_1]

35. Acyl-[acyl-carrier-protein] synthetase  (n-C10:0) (AACPS8), EC 6.2.1.20
   Acyl carrier protein + ATP + Decanoate (n-C10:0) -> AMP + Decanoyl-ACP (n-C10:0ACP) + Diphosphate  (cytosol)
   Genes: SLINC_RS36940 [WP_067442726_1] or WP_079164808.1 or (SLINC_RS34185 [WP_067441514_1] and WP_079164901.1)

36. 3-oxoacyl-[acyl-carrier-protein] synthase (n-C12:0) (3OAS120), EC 2.3.1.86
   Decanoyl-ACP (n-C10:0ACP) + H+ + Malonyl-[acyl-carrier protein] -> 3-Oxododecanoyl-[acyl-carrier protein] + Acyl carrier protein + CO2  (cytosol)
   Genes: fabF [WP_067431919_1] or SLINC_RS23510 [WP_067436553_1] or SLINC_RS44240 [WP_067444189_1]

37. 3-oxoacyl-[acyl-carrier-protein] reductase (n-C12:0) (3OAR120), EC 2.3.1.86
   3-Oxododecanoyl-[acyl-carrier protein] + H+ + Nicotinamide adenine dinucleotide phosphate - reduced <-> (R)-3-Hydroxydodecanoyl-[acyl-carrier protein] + Nicotinamide adenine dinucleotide phosphate  (cytosol)
   Genes: fabG [WP_067426004_1] or fabG [WP_067428509_1] or fabG [WP_067442575_1]

38. Acyl-[acyl-carrier-protein] synthetase  (n-C8:0) (AACPS9), EC 6.2.1.
   Acyl carrier protein + ATP + Octanoate (n-C8:0) -> AMP + Octanoyl-ACP (n-C8:0ACP) + Diphosphate  (cytosol)
   Genes: SLINC_RS36940 [WP_067442726_1] or WP_079164808.1 or (SLINC_RS34185 [WP_067441514_1] and WP_079164901.1)

39. 3-oxoacyl-[acyl-carrier-protein] synthase (n-C10:0) (3OAS100), EC 2.3.1.86
   H+ + Malonyl-[acyl-carrier protein] + Octanoyl-ACP (n-C8:0ACP) -> 3-Oxodecanoyl-[acyl-carrier protein] + Acyl carrier protein + CO2  (cytosol)
   Genes: fabF [WP_067431919_1] or SLINC_RS23510 [WP_067436553_1] or SLINC_RS44240 [WP_067444189_1]

40. 3-oxoacyl-[acyl-carrier-protein] reductase (n-C10:0) (3OAR100), EC 2.3.1.86
   3-Oxodecanoyl-[acyl-carrier protein] + H+ + Nicotinamide adenine dinucleotide phosphate - reduced <-> (R)-3-Hydroxydecanoyl-[acyl-carrier protein] + Nicotinamide adenine dinucleotide phosphate  (cytosol)
   Genes: fabG [WP_067426004_1] or fabG [WP_067428509_1] or fabG [WP_067442575_1]

41. 3-hydroxyacyl-[acyl-carrier-protein] dehydratase (n-C10:0) (3HAD100), EC 4.2.1.59
   (R)-3-Hydroxydecanoyl-[acyl-carrier protein] -> H2O + Trans-Dec-2-enoyl-[acyl-carrier protein]  (cytosol)

42. Enoyl-[acyl-carrier-protein] reductase (NADH) (n-C10:0) (EAR100x), EC 2.3.1.-
   H+ + Nicotinamide adenine dinucleotide - reduced + Trans-Dec-2-enoyl-[acyl-carrier protein] -> Decanoyl-ACP (n-C10:0ACP) + Nicotinamide adenine dinucleotide  (cytosol)
   Genes: SLINC_RS03605 [WP_067426553_1]

43. Trans-2-decenoyl-ACP isomerase (T2DECAI)
   Trans-Dec-2-enoyl-[acyl-carrier protein] <-> Cis-dec-3-enoyl-[acyl-carrier protein] (n-C10:1)  (cytosol)

44. 3-oxoacyl-[acyl-carrier-protein] synthase (n-C12:1) (3OAS121), EC 2.3.1.41
   Cis-dec-3-enoyl-[acyl-carrier protein] (n-C10:1) + H+ + Malonyl-[acyl-carrier protein] -> 3-oxo-cis-dodec-5-enoyl-[acyl-carrier protein] + Acyl carrier protein + CO2  (cytosol)
   Genes: fabF [WP_067431919_1] or SLINC_RS23510 [WP_067436553_1] or SLINC_RS44240 [WP_067444189_1]

45. 3-oxoacyl-[acyl-carrier-protein] reductase (n-C12:1) (3OAR121), EC 1.1.1.100
   3-oxo-cis-dodec-5-enoyl-[acyl-carrier protein] + H+ + Nicotinamide adenine dinucleotide phosphate - reduced -> (R)-3-hydroxy-cis-dodec-5-enoyl-[acyl-carrier protein] + Nicotinamide adenine dinucleotide phosphate  (cytosol)
   Genes: fabG [WP_067426004_1] or fabG [WP_067428509_1] or fabG [WP_067442575_1]

46. 3-hydroxyacyl-[acyl-carrier-protein] dehydratase (n-C12:1) (3HAD121), EC 4.2.1.61
   (R)-3-hydroxy-cis-dodec-5-enoyl-[acyl-carrier protein] -> H2O + Trans-3-cis-5-dodecenoyl-[acyl-carrier protein]  (cytosol)

47. Enoyl-[acyl-carrier-protein] reductase (NADH) (n-C12:1) (EAR121x), EC 1.3.1.9
   H+ + Nicotinamide adenine dinucleotide - reduced + Trans-3-cis-5-dodecenoyl-[acyl-carrier protein] -> Cis-dodec-5-enoyl-[acyl-carrier protein] (n-C12:1) + Nicotinamide adenine dinucleotide  (cytosol)
   Genes: SLINC_RS03605 [WP_067426553_1]

48. 3-oxoacyl-[acyl-carrier-protein] synthase (n-C14:1) (3OAS141), EC 2.3.1.41
   Cis-dodec-5-enoyl-[acyl-carrier protein] (n-C12:1) + H+ + Malonyl-[acyl-carrier protein] -> 3-oxo-cis-myristol-7-eoyl-[acyl-carrier protein] + Acyl carrier protein + CO2  (cytosol)
   Genes: fabF [WP_067431919_1] or SLINC_RS23510 [WP_067436553_1] or SLINC_RS44240 [WP_067444189_1]

49. 3-oxoacyl-[acyl-carrier-protein] reductase (n-C14:1) (3OAR141), EC 1.1.1.100
   3-oxo-cis-myristol-7-eoyl-[acyl-carrier protein] + H+ + Nicotinamide adenine dinucleotide phosphate - reduced -> (R)-3-hydroxy-cis-myristol-7-eoyl-[acyl-carrier protein] + Nicotinamide adenine dinucleotide phosphate  (cytosol)
   Genes: fabG [WP_067426004_1] or fabG [WP_067428509_1] or fabG [WP_067442575_1]

50. 3-hydroxyacyl-[acyl-carrier-protein] dehydratase (n-C14:1) (3HAD141), EC 4.2.1.61
   (R)-3-hydroxy-cis-myristol-7-eoyl-[acyl-carrier protein] -> H2O + Trans-3-cis-7-myristoleoyl-[acyl-carrier protein]  (cytosol)

51. Enoyl-[acyl-carrier-protein] reductase (NADH) (n-C14:1) (EAR141x), EC 1.3.1.9
   H+ + Nicotinamide adenine dinucleotide - reduced + Trans-3-cis-7-myristoleoyl-[acyl-carrier protein] -> Nicotinamide adenine dinucleotide + Cis-tetradec-7-enoyl-[acyl-carrier protein] (n-C14:1)  (cytosol)
   Genes: SLINC_RS03605 [WP_067426553_1]

52. D-alanine-D-alanine ligase (reversible) (ALAALAr), EC 6.3.2.4
   2 D-Alanine + ATP <-> ADP + D-Alanyl-D-alanine + H+ + Phosphate  (cytosol)
   Genes: vanA-Sc [WP_067429429_1] or ftsQ [WP_067430993_1] or SLINC_RS31940 [WP_067440348_1]

53. UDP-N-acetylmuramoyl-L-alanyl-D-glutamyl-meso-2,6-diaminopimeloyl-D-alanyl-D-alanine synthetase (UGMDDS), EC 6.3.2.10
   D-Alanyl-D-alanine + ATP + UDP-N-acetylmuramoyl-L-alanyl-D-gamma-glutamyl-meso-2,6-diaminopimelate -> ADP + H+ + Phosphate + UDP-N-acetylmuramoyl-L-alanyl-D-glutamyl-meso-2,6-diaminopimeloyl-D-alanyl-D-alanine  (cytosol)
   Genes: SLINC_RS12730 [WP_067431001_1]

54. Phospho-N-acetylmuramoyl-pentapeptide-transferase (meso-2,6-diaminopimelate) (PAPPT3), EC 2.7.8.13
   Undecaprenyl phosphate + UDP-N-acetylmuramoyl-L-alanyl-D-glutamyl-meso-2,6-diaminopimeloyl-D-alanyl-D-alanine -> Undecaprenyl-diphospho-N-acetylmuramoyl-L-alanyl-D-glutamyl-meso-2,6-diaminopimeloyl-D-alanyl-D-alanine + UMP  (cytosol)
   Genes: mraY [WP_067445266_1]

55. UDP-N-acetylglucosamine-N-acetylmuramyl-(pentapeptide)pyrophosphoryl-undecaprenol N-acetylglucosamine transferase (UAGPT3), EC 2.4.1.227
   UDP-N-acetyl-D-glucosamine + Undecaprenyl-diphospho-N-acetylmuramoyl-L-alanyl-D-glutamyl-meso-2,6-diaminopimeloyl-D-alanyl-D-alanine -> H+ + Undecaprenyl-diphospho-N-acetylmuramoyl-(N-acetylglucosamine)-L-ala-D-glu-meso-2,6-diaminopimeloyl-D-ala-D-ala + UDP  (cytosol)
   Genes: murG [WP_067430994_1]

56. PBP substrate translocator (UAAGMDt)
   Undecaprenyl-diphospho-N-acetylmuramoyl-(N-acetylglucosamine)-L-ala-D-glu-meso-2,6-diaminopimeloyl-D-ala-D-ala [cytosol] <-> Undecaprenyl-diphospho-N-acetylmuramoyl-(N-acetylglucosamine)-L-ala-D-glu-meso-2,6-diaminopimeloyl-D-ala-D-ala [extracellular space]
   Genes: WP_067428621.1

57. Ethanolamine ammonia-lyase (ETHAAL), EC 4.3.1.7
   Ethanolamine -> Acetaldehyde + Ammonium  (cytosol)
   Genes: SLINC_RS24615 [WP_067437120_1] and eutC [WP_067437122_1]

58. Fatty-acid-CoA ligase (decanoate transport via vectoral Co-A coupling) (FACOAL100t2pp)
   ATP [cytosol] + Coenzyme A [cytosol] + Decanoate (n-C10:0) [periplasm] + H+ [periplasm] -> AMP [cytosol] + Decanoyl-CoA (n-C10:0CoA) [cytosol] + H+ [cytosol] + Diphosphate [cytosol]
   Genes: SLINC_RS03205 [WP_067426395_1] or SLINC_RS14695 [WP_067432101_1] or SLINC_RS19790 [WP_067434692_1] or SLINC_RS19905 [WP_067434749_1] or SLINC_RS35710 [WP_067442275_1] or SLINC_RS36940 [WP_067442726_1] or SLINC_RS10210 [WP_067445194_1] or SLINC_RS22135 [WP_079164656_1]

59. Fatty-acid-CoA thioesterase (decanoate) (FACOAE100), EC 3.1.2.2
   Decanoyl-CoA (n-C10:0CoA) + H2O -> Coenzyme A + Decanoate (n-C10:0) + H+  (cytosol)
   Genes: SLINC_RS16740 [WP_067433154_1]

60. Fatty-acid-CoA ligase (dodecanoate transport via vectoral Co-A coupling) (FACOAL120t2pp)
   ATP [cytosol] + Coenzyme A [cytosol] + Dodecanoate (n-C12:0) [periplasm] + H+ [periplasm] -> AMP [cytosol] + Dodecanoyl-CoA (n-C12:0CoA) [cytosol] + H+ [cytosol] + Diphosphate [cytosol]
   Genes: SLINC_RS03205 [WP_067426395_1] or SLINC_RS14695 [WP_067432101_1] or SLINC_RS19790 [WP_067434692_1] or SLINC_RS19905 [WP_067434749_1] or SLINC_RS35710 [WP_067442275_1] or SLINC_RS36940 [WP_067442726_1] or SLINC_RS10210 [WP_067445194_1] or SLINC_RS22135 [WP_079164656_1]

61. Fatty-acid-CoA thioesterase (dodecanoate) (FACOAE120), EC 3.1.2.2
   Dodecanoyl-CoA (n-C12:0CoA) + H2O -> Coenzyme A + Dodecanoate (n-C12:0) + H+  (cytosol)
   Genes: SLINC_RS16740 [WP_067433154_1]

62. Fatty-acid-CoA ligase (tetradecanoate transport via vectoral Co-A coupling) (FACOAL140t2pp)
   ATP [cytosol] + Coenzyme A [cytosol] + H+ [periplasm] + Tetradecanoate (n-C14:0) [periplasm] -> AMP [cytosol] + H+ [cytosol] + Diphosphate [cytosol] + Tetradecanoyl-CoA (n-C14:0CoA) [cytosol]
   Genes: SLINC_RS03205 [WP_067426395_1] or SLINC_RS14695 [WP_067432101_1] or SLINC_RS19790 [WP_067434692_1] or SLINC_RS19905 [WP_067434749_1] or SLINC_RS35710 [WP_067442275_1] or SLINC_RS36940 [WP_067442726_1] or SLINC_RS10210 [WP_067445194_1] or SLINC_RS22135 [WP_079164656_1]

63. Fatty-acid-CoA thioesterase (tetradecanoate) (FACOAE140), EC 3.1.2.2
   H2O + Tetradecanoyl-CoA (n-C14:0CoA) -> Coenzyme A + H+ + Tetradecanoate (n-C14:0)  (cytosol)
   Genes: SLINC_RS16740 [WP_067433154_1] or SLINC_RS18130 [WP_067433853_1]

64. Fatty-acid-CoA ligase (tetradecenoate transport via vectoral Co-A coupling) (FACOAL141t2pp)
   ATP [cytosol] + Coenzyme A [cytosol] + H+ [periplasm] + Tetradecenoate (n-C14:1) [periplasm] -> AMP [cytosol] + H+ [cytosol] + Diphosphate [cytosol] + Tetradecenoyl-CoA (n-C14:1CoA) [cytosol]
   Genes: SLINC_RS03205 [WP_067426395_1] or SLINC_RS19790 [WP_067434692_1] or SLINC_RS35710 [WP_067442275_1] or SLINC_RS36940 [WP_067442726_1] or SLINC_RS10210 [WP_067445194_1] or SLINC_RS22135 [WP_079164656_1]

65. Fatty-acid-CoA thioesterase (tetradecenoate) (FACOAE141)
   H2O + Tetradecenoyl-CoA (n-C14:1CoA) -> Coenzyme A + H+ + Tetradecenoate (n-C14:1)  (cytosol)
   Genes: SLINC_RS16740 [WP_067433154_1]

66. Fatty-acid-CoA ligase (hexadecanoate transport via vectoral Co-A coupling) (FACOAL160t2pp)
   ATP [cytosol] + Coenzyme A [cytosol] + H+ [periplasm] + Hexadecanoate (n-C16:0) [periplasm] -> AMP [cytosol] + H+ [cytosol] + Palmitoyl-CoA (n-C16:0CoA) [cytosol] + Diphosphate [cytosol]
   Genes: SLINC_RS03205 [WP_067426395_1] or SLINC_RS14695 [WP_067432101_1] or SLINC_RS19790 [WP_067434692_1] or SLINC_RS19905 [WP_067434749_1] or SLINC_RS35710 [WP_067442275_1] or SLINC_RS36940 [WP_067442726_1] or SLINC_RS10210 [WP_067445194_1] or SLINC_RS22135 [WP_079164656_1]

67. Fatty-acid-CoA thioesterase (hexadecanoate) (FACOAE160), EC 3.1.2.22
   H2O + Palmitoyl-CoA (n-C16:0CoA) -> Coenzyme A + H+ + Hexadecanoate (n-C16:0)  (cytosol)
   Genes: SLINC_RS16740 [WP_067433154_1] or SLINC_RS18130 [WP_067433853_1]

68. Fatty-acid-CoA ligase (hexadecenoate transport via vectoral Co-A coupling) (FACOAL161t2pp)
   ATP [cytosol] + Coenzyme A [cytosol] + H+ [periplasm] + Hexadecenoate (n-C16:1) [periplasm] -> AMP [cytosol] + H+ [cytosol] + Hexadecenoyl-CoA (n-C16:1CoA) [cytosol] + Diphosphate [cytosol]
   Genes: SLINC_RS03205 [WP_067426395_1] or SLINC_RS19790 [WP_067434692_1] or SLINC_RS35710 [WP_067442275_1] or SLINC_RS36940 [WP_067442726_1] or SLINC_RS10210 [WP_067445194_1] or SLINC_RS22135 [WP_079164656_1]

69. Fatty-acid-CoA thioesterase (hexadecenoate) (FACOAE161)
   H2O + Hexadecenoyl-CoA (n-C16:1CoA) -> Coenzyme A + H+ + Hexadecenoate (n-C16:1)  (cytosol)
   Genes: SLINC_RS16740 [WP_067433154_1] or SLINC_RS18130 [WP_067433853_1]

70. Fatty-acid-CoA ligase (octadecanoate transport via vectoral Co-A coupling) (FACOAL180t2pp)
   ATP [cytosol] + Coenzyme A [cytosol] + H+ [periplasm] + Octadecanoate (n-C18:0) [periplasm] -> AMP [cytosol] + H+ [cytosol] + Diphosphate [cytosol] + Stearoyl-CoA (n-C18:0CoA) [cytosol]
   Genes: SLINC_RS03205 [WP_067426395_1] or SLINC_RS19790 [WP_067434692_1] or SLINC_RS35710 [WP_067442275_1] or SLINC_RS36940 [WP_067442726_1] or SLINC_RS10210 [WP_067445194_1] or SLINC_RS22135 [WP_079164656_1]

71. Fatty-acid-CoA thioesterase (octadecanoate) (FACOAE180), EC 3.1.2.2
   H2O + Stearoyl-CoA (n-C18:0CoA) -> Coenzyme A + H+ + Octadecanoate (n-C18:0)  (cytosol)
   Genes: SLINC_RS16740 [WP_067433154_1]

72. Fatty-acid-CoA ligase (octadecenoate transport via vectoral Co-A coupling) (FACOAL181t2pp)
   ATP [cytosol] + Coenzyme A [cytosol] + H+ [periplasm] + Octadecenoate (n-C18:1) [periplasm] -> AMP [cytosol] + H+ [cytosol] + Octadecenoyl-CoA (n-C18:1CoA) [cytosol] + Diphosphate [cytosol]
   Genes: SLINC_RS03205 [WP_067426395_1] or SLINC_RS19790 [WP_067434692_1] or SLINC_RS35710 [WP_067442275_1] or SLINC_RS36940 [WP_067442726_1] or SLINC_RS10210 [WP_067445194_1] or SLINC_RS22135 [WP_079164656_1]

73. Fatty-acid-CoA thioesterase (octadecenoate) (FACOAE181)
   H2O + Octadecenoyl-CoA (n-C18:1CoA) -> Coenzyme A + H+ + Octadecenoate (n-C18:1)  (cytosol)
   Genes: SLINC_RS16740 [WP_067433154_1]

74. Fatty-acid-CoA ligase (hexanoate transport via vectoral Co-A coupling) (FACOAL60t2pp)
   ATP [cytosol] + Coenzyme A [cytosol] + H+ [periplasm] + Hexanoate (n-C6:0) [periplasm] -> AMP [cytosol] + H+ [cytosol] + Hexanoyl-CoA (n-C6:0CoA) [cytosol] + Diphosphate [cytosol]
   Genes: SLINC_RS03205 [WP_067426395_1] or SLINC_RS14695 [WP_067432101_1] or SLINC_RS19790 [WP_067434692_1] or SLINC_RS19905 [WP_067434749_1] or SLINC_RS35710 [WP_067442275_1] or SLINC_RS36940 [WP_067442726_1] or SLINC_RS10210 [WP_067445194_1] or SLINC_RS22135 [WP_079164656_1]

75. Fatty-acid-CoA thioesterase (hexanoate) (FACOAE60)
   H2O + Hexanoyl-CoA (n-C6:0CoA) -> Coenzyme A + H+ + Hexanoate (n-C6:0)  (cytosol)
   Genes: SLINC_RS16740 [WP_067433154_1]

76. Fatty-acid-CoA ligase (octanoate transport via vectoral Co-A coupling) (FACOAL80t2pp)
   ATP [cytosol] + Coenzyme A [cytosol] + H+ [periplasm] + Octanoate (n-C8:0) [periplasm] -> AMP [cytosol] + H+ [cytosol] + Octanoyl-CoA (n-C8:0CoA) [cytosol] + Diphosphate [cytosol]
   Genes: SLINC_RS03205 [WP_067426395_1] or SLINC_RS14695 [WP_067432101_1] or SLINC_RS19790 [WP_067434692_1] or SLINC_RS19905 [WP_067434749_1] or SLINC_RS35710 [WP_067442275_1] or SLINC_RS36940 [WP_067442726_1] or SLINC_RS10210 [WP_067445194_1] or SLINC_RS22135 [WP_079164656_1]

77. Fatty-acid-CoA thioesterase (octanoate) (FACOAE80)
   H2O + Octanoyl-CoA (n-C8:0CoA) -> Coenzyme A + H+ + Octanoate (n-C8:0)  (cytosol)
   Genes: SLINC_RS16740 [WP_067433154_1]

78. Glucosamine-1-phosphate N-acetyltransferase (G1PACT), EC 2.3.1.157
   Acetyl-CoA + D-Glucosamine 1-phosphate -> N-Acetyl-D-glucosamine 1-phosphate + Coenzyme A + H+  (cytosol)
   Genes: glmU [WP_079164596_1]

79. UDP-N-acetylglucosamine diphosphorylase (UAGDP), EC 2.7.7.23
   N-Acetyl-D-glucosamine 1-phosphate + H+ + UTP -> Diphosphate + UDP-N-acetyl-D-glucosamine  (cytosol)
   Genes: glmU [WP_079164596_1]

80. UDP-N-acetylglucosamine 1-carboxyvinyltransferase (UAGCVT), EC 2.5.1.7
   Phosphoenolpyruvate + UDP-N-acetyl-D-glucosamine -> Phosphate + UDP-N-acetyl-3-O-(1-carboxyvinyl)-D-glucosamine  (cytosol)
   Genes: murA [WP_067433600_1] or SLINC_RS33865 [WP_067441348_1] or WP_079165154.1

81. UDP-N-acetylenolpyruvoylglucosamine reductase (UAPGR), EC 1.3.1.98
   H+ + Nicotinamide adenine dinucleotide phosphate - reduced + UDP-N-acetyl-3-O-(1-carboxyvinyl)-D-glucosamine -> Nicotinamide adenine dinucleotide phosphate + UDP-N-acetylmuramate  (cytosol)
   Genes: SLINC_RS26750 [WP_067437890_1]

82. UDP-N-acetylmuramoyl-L-alanine synthetase (UAMAS), EC 6.3.2.8
   L-Alanine + ATP + UDP-N-acetylmuramate -> ADP + H+ + Phosphate + UDP-N-acetylmuramoyl-L-alanine  (cytosol)
   Genes: murC [WP_067441598_1]

83. UDP-N-acetylmuramoyl-L-alanyl-D-glutamate synthetase (UAMAGS), EC 6.3.2.9
   ATP + D-Glutamate + UDP-N-acetylmuramoyl-L-alanine -> ADP + H+ + Phosphate + UDP-N-acetylmuramoyl-L-alanyl-D-glutamate  (cytosol)
   Genes: murD [WP_067431000_1]

84. UDP-N-acetylmuramoyl-L-alanyl-D-glutamyl-meso-2,6-diaminopimelate synthetase (UAAGDS), EC 6.3.2.13
   Meso-2,6-Diaminoheptanedioate + ATP + UDP-N-acetylmuramoyl-L-alanyl-D-glutamate -> ADP + H+ + Phosphate + UDP-N-acetylmuramoyl-L-alanyl-D-gamma-glutamyl-meso-2,6-diaminopimelate  (cytosol)
   Genes: SLINC_RS07310 [WP_067428123_1] or SLINC_RS12735 [WP_067431004_1]

85. Alpha-D-glucose cytidylyltransferase (G1PCTYT), EC 2.7.7.33
   CTP + D-Glucose 1-phosphate + H+ <-> Diphosphate + CDP-glucose  (cytosol)
   Genes: SLINC_RS43070 [WP_067443844_1]

86. CDP glucose 4 6 dehydratase (CDPGLC46DH), EC 4.2.1.45
   CDP-glucose -> H2O + CDP-4-dehydro-6-deoxy-D-glucose  (cytosol)

87. CDP 4 dehydro 6 deoxyglucose reductase (CDP4D6DGLCRx)
   H+ + Nicotinamide adenine dinucleotide - reduced + CDP-4-dehydro-6-deoxy-D-glucose -> H2O + Nicotinamide adenine dinucleotide + CDP-4-dehydro-3-6-dideoxy-D-glucose  (cytosol)

88. CDP abequose synthase (CDPABEQS)
   H+ + Nicotinamide adenine dinucleotide - reduced + CDP-4-dehydro-3-6-dideoxy-D-glucose -> Nicotinamide adenine dinucleotide + CDP-abequose  (cytosol)

89. Abequosyl transferase (UDCPAT)
   CDP-abequose + Undecaprenyl diphosphate galactose-rhamnose-mannose -> CDP + H+ + Undecaprenyl diphosphate galactose-rhamnose-mannose-abequose  (cytosol)

90. O-antigen Acetyl-Transferase (OACT)
   Acetyl-CoA + Undecaprenyl diphosphate galactose-rhamnose-mannose-abequose -> Coenzyme A + Undecaprenyl diphosphate galactose-rhamnose-mannose-abequose-acetyl  (cytosol)

91. Glucose-1-phosphate thymidylyltransferase (G1PTT), EC 2.7.7.24
   DTTP + D-Glucose 1-phosphate + H+ -> DTDPglucose + Diphosphate  (cytosol)
   Genes: SLINC_RS43070 [WP_067443844_1] or SLINC_RS03100 [WP_067444875_1]

92. DTDPglucose 4,6-dehydratase (TDPGDH), EC 4.2.1.46
   DTDPglucose -> DTDP-4-dehydro-6-deoxy-D-glucose + H2O  (cytosol)
   Genes: SLINC_RS01405 [WP_067425652_1] or rfbB [WP_067432602_1] or WP_067446457.1

93. DTDP-4-dehydrorhamnose 3,5-epimerase (TDPDRE), EC 5.1.3.13
   DTDP-4-dehydro-6-deoxy-D-glucose -> DTDP-4-dehydro-6-deoxy-L-mannose  (cytosol)
   Genes: rfbC [WP_067432594_1] or SLINC_RS43105 [WP_067443850_1]

94. DTDP-4-dehydrorhamnose reductase (TDPDRR), EC 1.1.1.133
   DTDP-4-dehydro-6-deoxy-L-mannose + H+ + Nicotinamide adenine dinucleotide phosphate - reduced -> DTDP-L-rhamnose + Nicotinamide adenine dinucleotide phosphate  (cytosol)
   Genes: rfbD [WP_067432600_1]

95. Rhamnosyl transferase (UDCPRT)
   DTDP-L-rhamnose + Undecaprenyl diphosphate galactose -> DTDP + H+ + Undecaprenyl diphosphate galactose-rhamnose  (cytosol)

96. Mannosyl transferase (UDCPMT)
   GDP-D-mannose + Undecaprenyl diphosphate galactose-rhamnose -> GDP + H+ + Undecaprenyl diphosphate galactose-rhamnose-mannose  (cytosol)

97. UTP-glucose-1-phosphate uridylyltransferase (irreversible) (GALUi), EC 2.7.7.9
   D-Glucose 1-phosphate + H+ + UTP -> Diphosphate + UDPglucose  (cytosol)
   Genes: galU [WP_067428432_1] or SLINC_RS15735 [WP_067432605_1] or galU [WP_067434279_1] or SLINC_RS39860 [WP_067443294_1]

98. UDPglucose 6-dehydrogenase (UDPGD), EC 1.1.1.22
   H2O + 2 Nicotinamide adenine dinucleotide + UDPglucose -> 3 H+ + 2 Nicotinamide adenine dinucleotide - reduced + UDP-D-glucuronate  (cytosol)
   Genes: SLINC_RS18160 [WP_067433871_1] or SLINC_RS34020 [WP_067441435_1] or SLINC_RS43015 [WP_067443834_1] or WP_079164360.1

99. Glutamine-fructose-6-phosphate transaminase (GF6PTA), EC 2.6.1.16
   D-Fructose 6-phosphate + L-Glutamine -> D-Glucosamine 6-phosphate + L-Glutamate  (cytosol)
   Genes: glmS [WP_067433210_1] or glmS [WP_067437967_1]

100. Phosphoglucosamine mutase (PGAMT), EC 5.4.2.10
   D-Glucosamine 1-phosphate <-> D-Glucosamine 6-phosphate  (cytosol)

101. Glutamate racemase (GLUR), EC 5.1.1.3
   D-Glutamate <-> L-Glutamate  (cytosol)
   Genes: SLINC_RS05055 [WP_067427318_1]

102. Murein D,D-carboxypeptidase (murein5px4p) (periplasm) (MDDCP1ex), EC 3.4.16.4
   H2O + Two disacharide linked murein units, pentapeptide crosslinked tetrapeptide (A2pm->D-ala) (middle of chain) -> D-Alanine + Two disacharide linked murein units, tetrapeptide corsslinked tetrapeptide (A2pm->D-ala) (middle of chain)  (extracellular space)
   Genes: SLINC_RS23000 [WP_067436308_1]

103. Murein D,D-carboxypeptidase (murein5px4px4p) (periplasm) (MDDCP2ex), EC 3.4.16.4
   H2O + Three disacharide linked murein units (pentapeptide crosslinked tetrapeptide (A2pm->D-ala) tetrapeptide corsslinked tetrapeptide (A2pm->D-ala)) (middle of chain) -> D-Alanine + Three disacharide linked murein units (tetrapeptide crosslinked tetrapeptide (A2pm->D-ala) & tetrapeptide corsslinked tetrapeptide (A2pm->D-ala)) (middle of chain)  (extracellular space)
   Genes: SLINC_RS23000 [WP_067436308_1]

104. Murein D,D-carboxypeptidase (murein5p5p) (periplasm) (MDDCP3ex), EC 3.4.16.4
   H2O + Two linked disacharide pentapeptide murein units (uncrosslinked, middle of chain) -> D-Alanine + Two linked disacharide pentapeptide and tetrapeptide murein units (uncrosslinked, middle of chain)  (extracellular space)
   Genes: SLINC_RS23000 [WP_067436308_1]

105. Murein D,D-carboxypeptidase (murein5p4p) (periplasm) (MDDCP4ex), EC 3.4.16.4
   H2O + Two linked disacharide pentapeptide and tetrapeptide murein units (uncrosslinked, middle of chain) -> D-Alanine + Two linked disacharide tetrapeptide murein units (uncrosslinked, middle of chain)  (extracellular space)
   Genes: SLINC_RS23000 [WP_067436308_1]

106. Murein D,D-carboxypeptidase (murein5p3p) (periplasm) (MDDCP5ex), EC 3.4.16.4
   H2O + Two linked disacharide pentapeptide and tripeptide murein units (uncrosslinked, middle of chain) -> D-Alanine + Two linked disacharide tetrapeptide and tripeptide murein units (uncrosslinked, middle of chain)  (extracellular space)
   Genes: SLINC_RS23000 [WP_067436308_1]

107. Myo-inositol 1-phosphatase (MI1PP), EC 3.1.3.25
   H2O + 1D-myo-Inositol 1-phosphate -> Myo-Inositol + Phosphate  (cytosol)
   Genes: SLINC_RS33310 [WP_067441072_1]

108. Undecaprenyl-diphosphatase (UDCPDP)
   H2O + Undecaprenyl diphosphate -> H+ + Phosphate + Undecaprenyl phosphate  (cytosol)
   Genes: SLINC_RS08045 [WP_067428467_1] or SLINC_RS21120 [WP_067435389_1]

109. Undecaprenol-phosphate galactosephosphotransferase (UDCPGT)
   2 H+ + Undecaprenyl phosphate + UDPgalactose -> UMP + Undecaprenyl diphosphate galactose  (cytosol)

110. GDP-mannose phyrophosphatase (GDPMNP), EC 3.6.1.21
   GDP-D-mannose + H2O -> GMP + 2 H+ + D-Mannose 1-phosphate  (cytosol)
   Genes: SLINC_RS38465 [WP_067443049_1]

111. Mannose-1-phosphate guanylyltransferase (GDP) (MAN1PT2), EC 2.7.7.22
   GDP + H+ + D-Mannose 1-phosphate -> GDP-D-mannose + Phosphate  (cytosol)
   Genes: manB [WP_067433833_1]